# Phenylalanine, tyrosine and tryptophan biosynthesis - Rickettsiales endosymbiont of Stachyamoeba lipophora
KEGG pathway ren00400
Organism: Rickettsiales endosymbiont of Stachyamoeba lipophora (Prokaryotes > Bacteria > Alphaproteobacteria > unclassified Rickettsiales)
The steps and any description are KEGG's general ones. This genome's genes are matched to them by orthology.
Class: Metabolism > Amino acid metabolism

Shikimate pathway, phosphoenolpyruvate + erythrose-4P => chorismate (module M00022, partly present)
(1) Phosphoenolpyruvate + D-Erythrose 4-phosphate => 2-Dehydro-3-deoxy-D-arabino-heptonate 7-phosphate. Phosphoenolpyruvate + D-Erythrose 4-phosphate + H2O <=> 2-Dehydro-3-deoxy-D-arabino-heptonate 7-phosphate + Orthophosphate (R01826, EC 2.5.1.54). Catalysed by 3-deoxy-7-phosphoheptulonate synthase: EF513_05615.
(2) 2-Dehydro-3-deoxy-D-arabino-heptonate 7-phosphate => 3-Dehydroquinate. 2-Dehydro-3-deoxy-D-arabino-heptonate 7-phosphate <=> 3-Dehydroquinate + Orthophosphate (R03083, EC 4.2.3.4). Catalysed by 3-dehydroquinate synthase: EF513_03520.
(3) 3-Dehydroquinate <=> 3-Dehydroshikimate. 3-Dehydroquinate <=> 3-Dehydroshikimate + H2O (R03084, EC 4.2.1.10). Catalysed by 3-dehydroquinate dehydratase II: aroQ (EF513_01365).
(4) 3-Dehydroshikimate <=> Shikimate. Reaction R02413. No gene is listed for this step.
(5) Shikimate => Shikimate 3-phosphate. ATP + Shikimate <=> ADP + Shikimate 3-phosphate (R02412, EC 2.7.1.71). Catalysed by shikimate kinase: EF513_03525.
(6) Shikimate 3-phosphate <=> 5-O-(1-Carboxyvinyl)-3-phosphoshikimate. Phosphoenolpyruvate + Shikimate 3-phosphate <=> Orthophosphate + 5-O-(1-Carboxyvinyl)-3-phosphoshikimate (R03460, EC 2.5.1.19). Catalysed by 3-phosphoshikimate 1-carboxyvinyltransferase: EF513_04785.
(7) 5-O-(1-Carboxyvinyl)-3-phosphoshikimate => Chorismate. 5-O-(1-Carboxyvinyl)-3-phosphoshikimate <=> Chorismate + Orthophosphate (R01714, EC 4.2.3.5). Catalysed by chorismate synthase: EF513_06610.

Further reactions
- Chorismate => Anthranilate. Chorismate + Ammonia <=> Anthranilate + Pyruvate + H2O (R00985, EC 4.1.3.27). Catalysed by anthranilate synthase component II: EF513_02775.
- Chorismate => Anthranilate. Chorismate + L-Glutamine <=> Anthranilate + Pyruvate + L-Glutamate (R00986, EC 4.1.3.27). Catalysed by anthranilate synthase component II: EF513_02775.
- Phenylpyruvate <=> L-Phenylalanine. L-Phenylalanine + 2-Oxoglutarate <=> Phenylpyruvate + L-Glutamate (R00694, EC 2.6.1.1). Catalysed by aspartate aminotransferase: EF513_06640.
- 3-(4-Hydroxyphenyl)pyruvate <=> L-Tyrosine. L-Tyrosine + 2-Oxoglutarate <=> 3-(4-Hydroxyphenyl)pyruvate + L-Glutamate (R00734, EC 2.6.1.1). Catalysed by aspartate aminotransferase: EF513_06640.
- L-Phenylalanine => L-Tyrosine. Tetrahydrobiopterin + L-Phenylalanine + Oxygen <=> Dihydrobiopterin + L-Tyrosine + H2O (R01795, EC 1.14.16.1). Catalysed by phenylalanine-4-hydroxylase: phhA (EF513_07460).
